# Rap1 signaling pathway - Mirounga leonina (Southern elephant seal)
KEGG pathway mlx04015
Organism: Mirounga leonina (Southern elephant seal) (Eukaryotes > Animals > Mammals > Carnivora)
Projected from a reference pathway through KEGG orthologs, so not all of it need apply to this organism.
Class: Environmental Information Processing > Signal transduction

Rap1 is a small GTPase that controls diverse processes, such as cell adhesion, cell-cell junction formation and cell polarity. Like all G proteins, Rap1 cycles between an inactive GDP-bound and an active GTP-bound conformation. A variety of extracellular signals control this cycle through the regulation of several unique guanine nucleotide exchange factors (GEFs) and GTPase activating proteins (GAPs). Rap1 plays a dominant role in the control of cell-cell and cell-matrix interactions by regulating the function of integrins and other adhesion molecules in various cell types. Rap1 also regulates MAP kinase (MAPK) activity in a manner highly dependent on the context of cell types.

## Interactions and regulation (reference wiring, genes placed by orthology)
DRD2/CNR1 activates GNAI2 group (GNAI2, GNAI3, GNAI1, GNAO1).
Calcium cation binds CALM3 group (CALM3, CALM1, CALML4, CALM2, CALML6, CALML3, 118012486 [CALM], 118016596 [CALM], 118020691 [CALM], 118021903 [CALM]).
CALM3 group activates ADCY1 group (ADCY1, ADCY2, ADCY3, ADCY4, ADCY5, ADCY6, ADCY7, ADCY8, ADCY9).
ADCY1 group activates 3',5'-Cyclic AMP.
3',5'-Cyclic AMP activates RAPGEF3/RAPGEF4.
RAPGEF3/RAPGEF4 activates RAP1A/RAP1B/118010439 [RAP1A].
MRAS inhibits RAPGEF5.
RAPGEF5 activates RAP1A/RAP1B/118010439 [RAP1A].
GDP binds RAP1A/RAP1B/118010439 [RAP1A].
DOCK4 activates RAP1A/RAP1B/118010439 [RAP1A].
RAP1GAP activates RAP1A/RAP1B/118010439 [RAP1A].
RAP1A/RAP1B/118010439 [RAP1A] activates APBB1IP, ARAP3, the complex of SRC + FARP2, the complex of VAV1/VAV2/VAV3 + TIAM1, 118001767 [AF6]/118001899 [AF6], KRIT1, RGS14, RASSF5, PRKD2/PRKD1/PRKD3, BRAF, MAP2K3/MAP2K6, PIK3CB group (PIK3CB, PIK3CA, PIK3CD, PIK3R2, PIK3R1, PIK3R3) and PLCE1.
RAP1A/RAP1B/118010439 [RAP1A] inhibits ID1 and RALGDS.
RALGDS activates RALA/RALB and RAC1 group (RAC1, RAC2, RAC3, 118018155 [RAC1]).
ID1 inhibits THBS1.
ARAP3 activates RHOA.
RHOA activates ACTB/ACTG1.
APBB1IP activates TLN2/TLN1, PFN1 group (PFN1, PFN2, PFN4, PFN3, 118009957 [PFN]) and VASP/ENAH/EVL.
TLN2/TLN1 activates ITGA2B/ITGB3.
VASP/ENAH/EVL activates ACTB/ACTG1.
PFN1 group activates ACTB/ACTG1.
The complex of SRC + FARP2 activates CDC42/118004774 [CDC42]/118011345 [CDC42].
CDC42/118004774 [CDC42]/118011345 [CDC42] activates ACTB/ACTG1 and the complex of PRKCZ/PRKCI + PARD6G/PARD6A/PARD6B + PARD3.
RASSF5 activates ITGAL group (ITGAL, ITGAM, ITGB2, ITGB1).
RGS14 activates ITGAL group.
KRIT1 activates CTNNB1.
CTNNB1 activates CDH1.
118001767 [AF6]/118001899 [AF6] activates CTNND1.
118001767 [AF6]/118001899 [AF6] inhibits SIPA1.
SIPA1 activates RAP1A/RAP1B/118010439 [RAP1A].
CTNND1 activates CDH1.
The complex of VAV1/VAV2/VAV3 + TIAM1 activates RAC1 group.
RAC1 group activates the complex of PRKCZ/PRKCI + PARD6G/PARD6A/PARD6B + PARD3.
PIK3CB group activates AKT1/AKT3/AKT2.
MAP2K3/MAP2K6 activates MAPK11 group (MAPK11, MAPK12, MAPK13, MAPK14).
BRAF activates MAP2K1/MAP2K2.
MAP2K1/MAP2K2 activates MAPK3/MAPK1 by phosphorylation.
PRKD2/PRKD1/PRKD3 activates ITGAL group.
F2R group (F2R, F2RL3, P2RY1, LPAR1, LPAR2, LPAR3, LPAR4, LPAR5, ADORA2A, ADORA2B) activates 118023087 [GNAS]/118024008 [GNAS]/118024010 [GNAS] and GNAQ.
GNAQ activates PLCB2 group (PLCB2, PLCB4, PLCB1, PLCB3).
PLCB2 group activates Diacylglycerol and Calcium cation.
Calcium cation activates RASGRP2.
RASGRP2 activates RAP1A/RAP1B/118010439 [RAP1A].
Diacylglycerol activates RASGRP3.
RASGRP3 activates RAP1A/RAP1B/118010439 [RAP1A].
118023087 [GNAS]/118024008 [GNAS]/118024010 [GNAS] activates ADCY1 group.
SIPA1L1 activates RAP1A/RAP1B/118010439 [RAP1A].
SIPA1L2 activates RAP1A/RAP1B/118010439 [RAP1A].
EGF group (EGF, FGF1, FGF2, FGF7, FGF22, FGF9, FGF20, FGF5, FGF4, FGF3, FGF18, FGF8, FGF17, FGF6, FGF16, FGF19, FGF21, FGF23, NGF, INS, IGF1, PDGFA, PDGFB, PDGFD, PDGFC, CSF1, KITLG, VEGFA, VEGFB, PGF, VEGFD, VEGFC, HGF, ANGPT1, ANGPT2, ANGPT4, EFNA2, EFNA3, EFNA4, EFNA1, EFNA5, 118006439 [FGF], 118006573 [FGF]) activates EGFR group (EGFR, FGFR1, FGFR2, FGFR3, FGFR4, NGFR, INSR, IGF1R, PDGFRA, KIT, FLT1, FLT4, KDR, MET, TEK, EPHA2, 118006692 [PDGFRB], 118006827 [PDGFRB], 118006674 [CSF1R], 118006802 [CSF1R]).
EGFR group activates PLCB2 group and CRKL/CRK.
CRKL/CRK activates RAPGEF1.
RAPGEF1 activates RAP1A/RAP1B/118010439 [RAP1A].
CDH1 activates RAPGEF1.
BCAR1 activates CRKL/CRK.
CTNNB1 activates MAGI1/MAGI2/MAGI3.
MAGI1/MAGI2/MAGI3 activates RAPGEF2/RAPGEF6.
RAPGEF2/RAPGEF6 activates RAP1A/RAP1B/118010439 [RAP1A].
LAT activates the complex of LCP2 + SKAP1.
PLCG1 activates Diacylglycerol and Calcium cation.
Diacylglycerol activates PRKCA/PRKCB/PRKCG.
PRKCA/PRKCB/PRKCG activates PRKD2/PRKD1/PRKD3.
PRKD2/PRKD1/PRKD3 activates RAP1A/RAP1B/118010439 [RAP1A].
The complex of LCP2 + SKAP1 activates RAP1A/RAP1B/118010439 [RAP1A].
GTP binds RAP1A/RAP1B/118010439 [RAP1A].
HRAS group (HRAS, KRAS, NRAS, RRAS) activates BRAF, RAF1 and PLCE1.
HRAS group binds GTP.
RAF1 activates MAP2K1/MAP2K2.

## Genes
PIK3CB (118004424): phosphatidylinositol 4,5-bisphosphate 3-kinase catalytic subunit beta isoform [K00922; EC 2.7.1.153]
PIK3CA (118006556): phosphatidylinositol 4,5-bisphosphate 3-kinase catalytic subunit alpha isoform [K00922; EC 2.7.1.153]
PIK3CD (118020028): phosphatidylinositol 4,5-bisphosphate 3-kinase catalytic subunit delta isoform isoform X1 [K00922; EC 2.7.1.153]
PLCG1 (118011488): 1-phosphatidylinositol 4,5-bisphosphate phosphodiesterase gamma-1 isoform X1 [K01116; EC 3.1.4.11]
CTNNB1 (118002288): catenin beta-1 [K02105]
CALM3 (117998176): calmodulin-3 [K02183]
CALM1 (118002566): calmodulin-1 [K02183]
CALML4 (118003137): LOW QUALITY PROTEIN: calmodulin-like protein 4 [K02183]
CALM2 (118008161): calmodulin-2 [K02183]
118012486: calmodulin-like [K02183]
118016596: calmodulin-1-like [K02183]
CALML6 (118019658): calmodulin-like protein 6 [K02183]
118020691: calmodulin-1-like [K02183]
CALML3 (118021620): calmodulin-like protein 3 [K02183]
118021903: calmodulin-like [K02183]
NGF (118000488): beta-nerve growth factor [K02582]
NGFR (118024782): tumor necrosis factor receptor superfamily member 16 [K02583]
PIK3R2 (118006042): phosphatidylinositol 3-kinase regulatory subunit beta [K02649]
PIK3R1 (118016863): phosphatidylinositol 3-kinase regulatory subunit alpha isoform X1 [K02649]
PIK3R3 (118019468): phosphatidylinositol 3-kinase regulatory subunit gamma [K02649]
PRKCA (118024347): protein kinase C alpha type isoform X1 [K02677; EC 2.7.11.13]
HRAS (118016228): GTPase HRas isoform X1 [K02833]
F2R (118016916): proteinase-activated receptor 1 isoform X1 [K03914]
DRD2 (118013064): D(2) dopamine receptor isoform X1 [K04145]
F2RL3 (118005387): proteinase-activated receptor 4 [K04236]
PARD3 (118026623): partitioning defective 3 homolog isoform X1 [K04237]
ADORA2A (117999859): adenosine receptor A2a [K04266]
ADORA2B (118000116): adenosine receptor A2b [K04267]
P2RY1 (118005437): P2Y purinoceptor 1 [K04270]
LPAR4 (118026055): lysophosphatidic acid receptor 4 [K04275]
CNR1 (118001282): cannabinoid receptor 1 [K04277]
LPAR1 (118017823): lysophosphatidic acid receptor 1 isoform X1 [K04289]
LPAR2 (118005502): lysophosphatidic acid receptor 2 [K04291]
LPAR3 (118019215): lysophosphatidic acid receptor 3 [K04294]
RAPGEF4 (118012324): rap guanine nucleotide exchange factor 4 isoform X1 [K04351]
118010439: Ras-related protein Rap-1A [K04353]
RAP1A (118019003): ras-related protein Rap-1A [K04353]
EGF (118027092): pro-epidermal growth factor isoform X1 [K04357]
FGF7 (118003624): fibroblast growth factor 7 isoform X1 [K04358]
FGF22 (118005157): fibroblast growth factor 22 isoform X1 [K04358]
118006439: fibroblast growth factor [K04358]
118006573: fibroblast growth factor [K04358]
FGF9 (118009586): fibroblast growth factor 9 [K04358]
FGF20 (118009863): fibroblast growth factor 20 [K04358]
FGF5 (118010198): fibroblast growth factor 5 isoform X1 [K04358]
FGF4 (118015651): fibroblast growth factor 4 [K04358]
FGF3 (118016329): fibroblast growth factor 3 [K04358]
FGF18 (118016658): fibroblast growth factor 18 [K04358]
FGF8 (118020821): fibroblast growth factor 8 isoform X1 [K04358]
FGF17 (118022368): fibroblast growth factor 17 isoform X1 [K04358]
FGF6 (118025764): fibroblast growth factor 6 [K04358]
FGF16 (118026046): fibroblast growth factor 16 [K04358]
PDGFA (117999262): platelet-derived growth factor subunit A isoform X1 [K04359]
EGFR (118024535): epidermal growth factor receptor [K04361; EC 2.7.10.1]
FGFR1 (118009956): fibroblast growth factor receptor 1 isoform X1 [K04362; EC 2.7.10.1]
PDGFRA (118010522): platelet-derived growth factor receptor alpha [K04363; EC 2.7.10.1]
BRAF (118021159): serine/threonine-protein kinase B-raf isoform X1 [K04365; EC 2.7.11.1]
RAF1 (118005431): RAF proto-oncogene serine/threonine-protein kinase isoform X1 [K04366; EC 2.7.11.1]
MAP2K1 (118003336): dual specificity mitogen-activated protein kinase kinase 1 isoform X1 [K04368; EC 2.7.12.2]
MAP2K2 (118004882): dual specificity mitogen-activated protein kinase kinase 2 [K04369; EC 2.7.12.2]
MAPK3 (117999637): mitogen-activated protein kinase 3 isoform X1 [K04371; EC 2.7.11.24]
MAPK1 (117999826): mitogen-activated protein kinase 1 isoform X1 [K04371; EC 2.7.11.24]
RAC1 (117999338): ras-related C3 botulinum toxin substrate 1 isoform X1 [K04392]
118018155: LOW QUALITY PROTEIN: ras-related C3 botulinum toxin substrate 1-like [K04392]
118004774: cell division control protein 42 homolog [K04393]
118011345: cell division control protein 42 homolog [K04393]
CDC42 (118019913): cell division control protein 42 homolog isoform X1 [K04393]
MAP2K3 (118000167): dual specificity mitogen-activated protein kinase kinase 3 [K04432; EC 2.7.12.2]
MAP2K6 (118024329): dual specificity mitogen-activated protein kinase kinase 6 isoform X1 [K04433; EC 2.7.12.2]
CRKL (117999812): crk-like protein [K04438]
CRK (118025226): adapter molecule crk isoform X1 [K04438]
MAPK11 (117997742): mitogen-activated protein kinase 11 isoform X1 [K04441; EC 2.7.11.24]
MAPK12 (117997743): mitogen-activated protein kinase 12 [K04441; EC 2.7.11.24]
MAPK13 (118001095): mitogen-activated protein kinase 13 [K04441; EC 2.7.11.24]
MAPK14 (118001265): mitogen-activated protein kinase 14 isoform X1 [K04441; EC 2.7.11.24]
AKT1 (118002024): RAC-alpha serine/threonine-protein kinase [K04456; EC 2.7.11.1]
AKT3 (118014553): RAC-gamma serine/threonine-protein kinase isoform X1 [K04456; EC 2.7.11.1]
AKT2 (118022658): RAC-beta serine/threonine-protein kinase isoform X1 [K04456; EC 2.7.11.1]
RHOA (118005670): transforming protein RhoA [K04513]
INS (118015656): insulin [K04526]
INSR (118005442): insulin receptor isoform X1 [K04527; EC 2.7.10.1]
GNAO1 (118023770): guanine nucleotide-binding protein G(o) subunit alpha isoform X1 [K04534]
GNAI2 (118005775): guanine nucleotide-binding protein G(i) subunit alpha-2 [K04630]
GNAI3 (118019030): guanine nucleotide-binding protein G(i) subunit alpha [K04630]
GNAI1 (118020679): guanine nucleotide-binding protein G(i) subunit alpha-1 [K04630]
118023087: guanine nucleotide-binding protein G(s) subunit alpha [K04632]
118024008: guanine nucleotide-binding protein G(s) subunit alpha [K04632]
118024010: guanine nucleotide-binding protein G(s) subunit alpha [K04632]
GNAQ (118026266): guanine nucleotide-binding protein G(q) subunit alpha [K04634]
ID1 (118011109): DNA-binding protein inhibitor ID-1 [K04680]
IGF1R (118023006): insulin-like growth factor 1 receptor isoform X1 [K05087; EC 2.7.10.1]
118006692: platelet-derived growth factor receptor beta isoform X1 [K05089; EC 2.7.10.1]
118006827: platelet-derived growth factor receptor beta-like isoform X1 [K05089; EC 2.7.10.1]
118006674: macrophage colony-stimulating factor 1 receptor-like [K05090; EC 2.7.10.1]
118006802: macrophage colony-stimulating factor 1 receptor [K05090; EC 2.7.10.1]
KIT (118010521): mast/stem cell growth factor receptor Kit isoform X1 [K05091; EC 2.7.10.1]
FGFR2 (118027178): fibroblast growth factor receptor 2 [K05093; EC 2.7.10.1]
FGFR3 (118010795): fibroblast growth factor receptor 3 isoform X1 [K05094; EC 2.7.10.1]
FGFR4 (118017149): fibroblast growth factor receptor 4 isoform X1 [K05095; EC 2.7.10.1]
FLT1 (118009553): vascular endothelial growth factor receptor 1 [K05096; EC 2.7.10.1]
FLT4 (118026502): vascular endothelial growth factor receptor 3 isoform X1 [K05097; EC 2.7.10.1]
KDR (118010519): vascular endothelial growth factor receptor 2 [K05098; EC 2.7.10.1]
MET (118021010): hepatocyte growth factor receptor isoform X1 [K05099; EC 2.7.10.1]
EPHA2 (118019964): ephrin type-A receptor 2 isoform X1 [K05103; EC 2.7.10.1]
TEK (118018047): angiopoietin-1 receptor isoform X1 [K05121; EC 2.7.10.1]
GRIN1 (118018172): glutamate receptor ionotropic, NMDA 1 isoform X1 [K05208]
GRIN2A (118021822): glutamate receptor ionotropic, NMDA 2A [K05209]
GRIN2B (118025638): glutamate receptor ionotropic, NMDA 2B [K05210]
VEGFA (118001628): vascular endothelial growth factor A [K05448]
VEGFD (118006945): vascular endothelial growth factor D isoform X1 [K05449]
VEGFC (118010093): vascular endothelial growth factor C isoform X1 [K05449]
PDGFD (118013160): platelet-derived growth factor D isoform X1 [K05450]
PDGFC (118022209): platelet-derived growth factor C isoform X1 [K05450]
CSF1 (118019025): macrophage colony-stimulating factor 1 isoform X1 [K05453]
IGF1 (117998812): insulin-like growth factor I isoform X1 [K05459]
HGF (118020685): hepatocyte growth factor [K05460]
KITLG (117998915): kit ligand isoform X1 [K05461]
EFNA2 (118005351): ephrin-A2 [K05462]
EFNA3 (118013606): ephrin-A3 [K05462]
EFNA4 (118013871): ephrin-A4 isoform X1 [K05462]
EFNA1 (118013873): ephrin-A1 [K05462]
EFNA5 (118017065): ephrin-A5 isoform X1 [K05462]
ANGPT1 (118015118): angiopoietin-1 isoform X1 [K05465]
ANGPT2 (118010108): angiopoietin-2 isoform X1 [K05466]
ANGPT4 (118011370): angiopoietin-4 [K05467]
MAGI2 (118020673): membrane-associated guanylate kinase, WW and PDZ domain-containing protein 2 [K05629]
MAGI1 (118005981): membrane-associated guanylate kinase, WW and PDZ domain-containing protein 1 isoform X1 [K05631]
CDH1 (118023633): cadherin-1 [K05689]
CTNND1 (118015872): catenin delta-1 isoform X1 [K05690]
ACTB (117999316): actin, cytoplasmic 1 [K05692]
ACTG1 (118024176): actin, cytoplasmic 2 [K05692]
118001767: afadin [K05702]
118001899: afadin [K05702]
SRC (118011463): proto-oncogene tyrosine-protein kinase Src [K05704; EC 2.7.10.2]
ITGAL (117999594): integrin alpha-L isoform X1 [K05718]
ITGB1 (118026614): integrin beta-1 isoform X1 [K05719]
BCAR1 (118023562): breast cancer anti-estrogen resistance protein 1 isoform X1 [K05726]
VAV1 (118004859): proto-oncogene vav isoform X1 [K05730]
VAV2 (118017539): guanine nucleotide exchange factor VAV2 isoform X1 [K05730]
VAV3 (118019063): guanine nucleotide exchange factor VAV3 [K05730]
TIAM1 (118018814): LOW QUALITY PROTEIN: T-lymphoma invasion and metastasis-inducing protein 1 [K05731]
ENAH (118013007): protein enabled homolog isoform X1 [K05746]
PFN1 (117999955): profilin-1 [K05759]
PFN2 (118005144): profilin-2 isoform X1 [K05759]
PFN4 (118007403): profilin-4 [K05759]
118009957: profilin-2-like [K05759]
PFN3 (118015790): profilin-3 [K05759]
PLCB2 (118003092): 1-phosphatidylinositol 4,5-bisphosphate phosphodiesterase beta-2 isoform X1 [K05858; EC 3.1.4.11]
PLCB4 (118011244): 1-phosphatidylinositol 4,5-bisphosphate phosphodiesterase beta-4 isoform X1 [K05858; EC 3.1.4.11]
PLCB1 (118011247): 1-phosphatidylinositol 4,5-bisphosphate phosphodiesterase beta-1 isoform X1 [K05858; EC 3.1.4.11]
PLCB3 (118015997): 1-phosphatidylinositol 4,5-bisphosphate phosphodiesterase beta-3 [K05858; EC 3.1.4.11]
PLCE1 (118023942): 1-phosphatidylinositol 4,5-bisphosphate phosphodiesterase epsilon-1 [K05860; EC 3.1.4.11]
PRKCI (118006199): protein kinase C iota type [K06069; EC 2.7.11.13]
PRKD2 (117998180): serine/threonine-protein kinase D2 isoform X1 [K06070; EC 2.7.11.13]
PRKD1 (118002976): serine/threonine-protein kinase D1 [K06070; EC 2.7.11.13]
PRKD3 (118007768): serine/threonine-protein kinase D3 [K06070; EC 2.7.11.13]
FARP2 (118011865): FERM, ARHGEF and pleckstrin domain-containing protein 2 isoform X1 [K06082]
PARD6G (118004760): partitioning defective 6 homolog gamma [K06093]
PARD6A (118023665): partitioning defective 6 homolog alpha isoform X1 [K06093]
PARD6B (118023971): partitioning defective 6 homolog beta [K06093]
MAGI3 (118000523): membrane-associated guanylate kinase-related [K06112]
TLN2 (118003402): talin-2 isoform X1 [K06271]
TLN1 (118017969): talin-1 isoform X1 [K06271]
VASP (117998144): vasodilator-stimulated phosphoprotein isoform X1 [K06274]
RAPGEF1 (118017569): rap guanine nucleotide exchange factor 1 isoform X1 [K06277]
ITGAM (117999558): integrin alpha-M isoform X1 [K06461]
ITGB2 (118026948): integrin beta-2 isoform X1 [K06464]
ITGA2B (118024979): integrin alpha-IIb [K06476]
ITGB3 (118027184): integrin beta-3 [K06493]
LCP2 (118016592): lymphocyte cytosolic protein 2 [K07361]
LAT (117999664): linker for activation of T-cells family member 1 isoform X1 [K07362]
KRAS (118025572): GTPase KRas isoform X1 [K07827]
NRAS (118000495): GTPase NRas [K07828]
RRAS (117998347): ras-related protein R-Ras [K07829]
MRAS (118004294): ras-related protein M-Ras isoform X1 [K07831]
RALA (118024553): ras-related protein Ral-A [K07834]
RALB (118012552): ras-related protein Ral-B [K07835]
RAP1B (118008596): ras-related protein Rap-1b [K07836]
RAC2 (117998715): ras-related C3 botulinum toxin substrate 2 isoform X1 [K07860]
RAC3 (118024428): ras-related C3 botulinum toxin substrate 3 isoform X1 [K07861]
SIPA1 (118016058): signal-induced proliferation-associated protein 1 [K08013]
RAPGEF3 (118008918): rap guanine nucleotide exchange factor 3 isoform X1 [K08014]
RASSF5 (118014126): ras association domain-containing protein 5 isoform X1 [K08015]
RAPGEF2 (118022195): Rap guanine nucleotide exchange factor 2 [K08018]
RAPGEF5 (118020855): Rap guanine nucleotide exchange factor 5 [K08019]
RAPGEF6 (118016610): Rap guanine nucleotide exchange factor 6 [K08020]
ADCY1 (118024512): adenylate cyclase type 1 [K08041; EC 4.6.1.1]
ADCY2 (118006264): adenylate cyclase type 2 [K08042; EC 4.6.1.1]
ADCY3 (118007652): adenylate cyclase type 3 isoform X1 [K08043; EC 4.6.1.1]
ADCY4 (118003693): adenylate cyclase type 4 isoform X1 [K08044; EC 4.6.1.1]
ADCY5 (118007016): adenylate cyclase type 5 [K08045; EC 4.6.1.1]
ADCY6 (118008901): adenylate cyclase type 6 isoform X1 [K08046; EC 4.6.1.1]
ADCY7 (118023800): adenylate cyclase type 7 isoform X1 [K08047; EC 4.6.1.1]
ADCY8 (118015219): adenylate cyclase type 8 [K08048; EC 4.6.1.1]
ADCY9 (118021775): adenylate cyclase type 9 isoform X1 [K08049; EC 4.6.1.1]
LPAR5 (118025737): lysophosphatidic acid receptor 5 [K08390]
RALGDS (118018104): ral guanine nucleotide dissociation stimulator [K08732]
RASGRP2 (118016009): RAS guanyl-releasing protein 2 isoform X1 [K12361]
RASGRP3 (118007758): RAS guanyl-releasing protein 3 [K12362]
ARAP3 (118016745): arf-GAP with Rho-GAP domain, ANK repeat and PH domain-containing protein 3 isoform X1 [K12490]
THBS1 (118003756): thrombospondin-1 [K16857]
VEGFB (118015992): vascular endothelial growth factor B isoform X1 [K16858]
PGF (118002257): placenta growth factor isoform X1 [K16859]
PDGFB (117998664): platelet-derived growth factor subunit B isoform X1 [K17386]
DOCK4 (118020985): dedicator of cytokinesis protein 4 isoform X1 [K17697]
SKAP1 (118024805): src kinase associated phosphoprotein 1 [K17699]
RAP1GAP (118020309): RAP1 GTPase activating protein 1 [K17700]
SIPA1L1 (118002404): signal-induced proliferation-associated 1 like protein 1 [K17701]
SIPA1L2 (118012908): signal-induced proliferation-associated 1 like protein 2 [K17702]
SIPA1L3 (118022705): signal-induced proliferation-associated 1 like protein 3 [K17703]
APBB1IP (118026576): amyloid beta A4 precursor protein-binding family B member 1-interacting protein isoform X1 [K17704]
KRIT1 (118020746): krev interaction trapped protein 1 isoform X1 [K17705]
RGS14 (118017297): regulator of G-protein signaling 14 [K17706]
FGF1 (118016762): fibroblast growth factor 1 isoform X1 [K18496]
FGF2 (118022565): LOW QUALITY PROTEIN: fibroblast growth factor 2 [K18497]
PRKCZ (118020095): protein kinase C zeta type [K18952; EC 2.7.11.13]
PRKCB (117999123): protein kinase C beta type isoform X1 [K19662; EC 2.7.11.13]
PRKCG (117997993): protein kinase C gamma type [K19663; EC 2.7.11.13]
FGF23 (118025498): fibroblast growth factor 23 [K22428]
FGF21 (117998046): fibroblast growth factor 21 [K22429]
FGF19 (118016328): fibroblast growth factor 19 [K22603]
EVL (118002417): Ena/VASP-like protein [K23487]
